AGORA2 Lachnospiraceae nov ERR2221151: Propanoate metabolism
Organism: Lachnospiraceae nov ERR2221151
5 reactions and 9 genes.
Reactions are grouped by the subsystem they have in other AGORA2 strains.

1. Acetoacetyl Coenzyme A:Acetate Coa-Transferase (AACOAT), EC 6.2.1.16
   Acetoacetate + ATP + CoA → Acetoacetyl-CoA + AMP + Diphosphate  (cytoplasm)
   Genes: (ERR2221151.contigs.RAST.CDS.4950 or ERR2221151.contigs.RAST.CDS.5592 or ERR2221151.contigs.RAST.CDS.2021) and unknown gene

2. methylisocitrate lyase (MCITL2), EC 4.1.3.30
   (2S,3R)-3-hydroxybutane-1,2,3-tricarboxylate ⇌ Pyruvate + Succinate  (cytoplasm)
   Genes: ERR2221151.contigs.RAST.CDS.4246

3. 2-Oxobutanoate formate lyase (OBTFL), EC 2.3.1.54
   2-Oxobutanoate + CoA → Formate + Propanoyl-CoA  (cytoplasm)
   Genes: ERR2221151.contigs.RAST.CDS.3601 or ERR2221151.contigs.RAST.CDS.1841 or ERR2221151.contigs.RAST.CDS.3837

4. Phosphate acetyltransferase (PTA2), EC 2.3.1.8
   phosphate + Propanoyl-CoA → CoA + Propanoyl phosphate  (cytoplasm)
   Genes: ERR2221151.contigs.RAST.CDS.2970

5. Propionate kinase (PPAKr), EC 2.7.2.1
   ADP + Propanoyl phosphate ⇌ ATP + Propionate  (cytoplasm)
   Genes: ERR2221151.contigs.RAST.CDS.2969